# Alanine, aspartate and glutamate metabolism - Chenggangzhangella methanolivorans
KEGG pathway cmet00250
Organism: Chenggangzhangella methanolivorans (Prokaryotes > Bacteria > Alphaproteobacteria > Chenggangzhangella)
The steps and any description are KEGG's general ones. This genome's genes are matched to them by orthology.
Only part of this genome's gene assignments is listed here.
Class: Metabolism > Amino acid metabolism

Reactions
* 4-Aminobutanoate <=> Succinate semialdehyde. 4-Aminobutanoate + Pyruvate <=> Succinate semialdehyde + L-Alanine (R10178, EC 2.6.1.96). Catalysed by 4-aminobutyrate---pyruvate transaminase: K6K41_00070.
* L-Glutamate <=> Ammonia + 2-Oxoglutarate. L-Glutamate + NAD+ + H2O <=> 2-Oxoglutarate + Ammonia + NADH + H+ (R00243, EC 1.4.1.2). Catalysed by glutamate dehydrogenase: K6K41_13590.
* L-Glutamate <=> Ammonia + 2-Oxoglutarate. L-Glutamate + NADP+ + H2O <=> 2-Oxoglutarate + Ammonia + NADPH + H+ (R00248, EC 1.4.1.13). Catalysed by glutamate synthase (NADPH) large chain: gltB (K6K41_06570); glutamate synthase (NADPH) small chain: K6K41_06575.
* L-Glutamine + 2-Oxoglutarate => L-Glutamate. 2 L-Glutamate + NADP+ <=> L-Glutamine + 2-Oxoglutarate + NADPH + H+ (R00114, EC 1.4.1.13). Catalysed by glutamate synthase (NADPH) large chain: gltB; glutamate synthase (NADPH) small chain: K6K41_06575.
* L-Glutamate => L-Glutamine. ATP + L-Glutamate + Ammonia <=> ADP + Orthophosphate + L-Glutamine (R00253, EC 6.3.1.2). Catalysed by glutamine synthetase: K6K41_03840, K6K41_05545, glnT (K6K41_13010), K6K41_13600.
* L-Glutamine => Ammonia + L-Glutamate. L-Glutamine + H2O <=> L-Glutamate + Ammonia (R00256, EC 3.5.1.2, 3.5.1.38). Catalysed by glutaminase: K6K41_03855; glutamin-(asparagin-)ase: K6K41_27075.
* L-Glutamine => D-Glucosamine 6-phosphate. L-Glutamine + D-Fructose 6-phosphate <=> L-Glutamate + D-Glucosamine 6-phosphate (R00768, EC 2.6.1.16). Catalysed by glutamine---fructose-6-phosphate transaminase (isomerizing): glmS (K6K41_26105).
* L-Glutamine => 5-Phosphoribosylamine. 5-Phosphoribosylamine + Diphosphate + L-Glutamate <=> L-Glutamine + 5-Phospho-alpha-D-ribose 1-diphosphate + H2O (R01072, EC 2.4.2.14). Catalysed by amidophosphoribosyltransferase: purF (K6K41_23875).
* (S)-1-Pyrroline-5-carboxylate <=> L-Glutamate. (S)-1-Pyrroline-5-carboxylate + NAD+ + 2 H2O <=> L-Glutamate + NADH + H+ (R00707, EC 1.2.1.88). Catalysed by RHH-type transcriptional regulator, proline utilization regulon repressor / proline dehydrogenase / delta 1-pyrroline-5-carboxylate dehydrogenase: putA (K6K41_13630).
* (S)-1-Pyrroline-5-carboxylate <=> L-Glutamate. (S)-1-Pyrroline-5-carboxylate + NADP+ + 2 H2O <=> L-Glutamate + NADPH + H+ (R00708, EC 1.2.1.88). Catalysed by RHH-type transcriptional regulator, proline utilization regulon repressor / proline dehydrogenase / delta 1-pyrroline-5-carboxylate dehydrogenase: putA.
* L-Aspartate <=> Oxaloacetate. L-Aspartate + 2-Oxoglutarate <=> Oxaloacetate + L-Glutamate (R00355, EC 2.6.1.1). Catalysed by aspartate aminotransferase: K6K41_21935.
* L-Asparagine => L-Aspartate. L-Asparagine + H2O <=> L-Aspartate + Ammonia (R00485, EC 3.5.1.38). Catalysed by glutamin-(asparagin-)ase: K6K41_27075.
* L-Aspartate <=> L-Asparagine. ATP + L-Aspartate + L-Glutamine + H2O <=> AMP + Diphosphate + L-Asparagine + L-Glutamate (R00578, EC 6.3.5.4). Catalysed by asparagine synthase (glutamine-hydrolysing): K6K41_09280.
* L-Aspartate => N6-(1,2-Dicarboxyethyl)-AMP. GTP + IMP + L-Aspartate <=> GDP + Orthophosphate + N6-(1,2-Dicarboxyethyl)-AMP (R01135, EC 6.3.4.4). Catalysed by adenylosuccinate synthase: K6K41_14975.
* N6-(1,2-Dicarboxyethyl)-AMP => Fumarate. N6-(1,2-Dicarboxyethyl)-AMP <=> Fumarate + AMP (R01083, EC 4.3.2.2). Catalysed by adenylosuccinate lyase: purB (K6K41_20905).
* L-Aspartate => N-Carbamoyl-L-aspartate. Carbamoyl phosphate + L-Aspartate <=> Orthophosphate + N-Carbamoyl-L-aspartate (R01397, EC 2.1.3.2). Catalysed by aspartate carbamoyltransferase catalytic subunit: K6K41_25600.
* L-Aspartate => N-(L-Arginino)succinate. ATP + L-Citrulline + L-Aspartate <=> AMP + Diphosphate + N-(L-Arginino)succinate (R01954, EC 6.3.4.5). Catalysed by argininosuccinate synthase: K6K41_11570.
